Organism: Photobacterium andalusiense. Proteins placed by automatic annotation (unreviewed entries).

Member: apolipoprotein N-acyltransferase (EC 2.3.1.269). Genes: lnt (PAND9192_03833, A0A1Y6MTX5)
  N-terminal S-1,2-diacyl-sn-glyceryl-L-cysteinyl-[lipoprotein] + a glycerophospholipid = N-acyl-S-1,2-diacyl-sn-glyceryl-L-cysteinyl-[lipoprotein] + a 2-acyl-sn-glycero-3-phospholipid + H(+) [RHEA:48228]

Pathway: lipoprotein biosynthesis (N-acyl transfer) (protein modification) in Photobacterium andalusiense.
